A KEGG organism pathway
Organism: Nostocales cyanobacterium HT-58-2 (Prokaryotes > Bacteria > Cyanobacteriota > unclassified Nostocales)
Derived from the reference map by orthology, which does not show that the pathway is active here.

[Reaction sequence 1]
Step 1: L-Aspartate => Iminoaspartate. L-Aspartate + Oxygen <=> Iminoaspartate + Hydrogen peroxide (R00481, EC 1.4.3.16). Catalysed by L-aspartate oxidase: BZZ01_26540.
Step 2: Iminoaspartate => Quinolinate. Quinolinate + 2 H2O + Orthophosphate <=> Iminoaspartate + Glycerone phosphate (R04292, EC 2.5.1.72). Catalysed by quinolinate synthase: BZZ01_18040.
Step 3: Quinolinate => Nicotinate D-ribonucleotide. Nicotinate D-ribonucleotide + Diphosphate + CO2 <=> Quinolinate + 5-Phospho-alpha-D-ribose 1-diphosphate (R03348, EC 2.4.2.19). Catalysed by nicotinate-nucleotide pyrophosphorylase (carboxylating): BZZ01_03120.
Step 4: Nicotinate D-ribonucleotide <=> Deamino-NAD+. ATP + Nicotinate D-ribonucleotide <=> Diphosphate + Deamino-NAD+ (R03005, EC 2.7.7.18). Catalysed by nicotinate-nucleotide adenylyltransferase: BZZ01_26185, BZZ01_29835.
Step 5: Deamino-NAD+ => NAD+. ATP + Deamino-NAD+ + L-Glutamine + H2O <=> AMP + Diphosphate + NAD+ + L-Glutamate (R00257, EC 6.3.5.1). Catalysed by NAD+ synthase (glutamine-hydrolysing): BZZ01_29845.

[Further reactions]
- Succinate semialdehyde => Succinate. Succinate semialdehyde + NAD+ + H2O <=> Succinate + NADH + H+ (R00713, EC 1.2.1.16). Catalysed by succinate-semialdehyde dehydrogenase / glutarate-semialdehyde dehydrogenase: BZZ01_19105.
- Succinate semialdehyde => Succinate. Succinate semialdehyde + NADP+ + H2O <=> Succinate + NADPH + H+ (R00714, EC 1.2.1.16, 1.2.1.79). Catalysed by succinate-semialdehyde dehydrogenase / glutarate-semialdehyde dehydrogenase: BZZ01_19105.
- Nicotinate D-ribonucleotide <=> Nicotinate. Nicotinate D-ribonucleotide + Diphosphate + ADP + Orthophosphate <=> Nicotinate + 5-Phospho-alpha-D-ribose 1-diphosphate + ATP + H2O + H+ (R01724, EC 6.3.4.21). Catalysed by nicotinate phosphoribosyltransferase: BZZ01_29830.
- Nicotinate D-ribonucleotide => Nicotinate D-ribonucleoside. Nicotinate D-ribonucleotide + H2O <=> Nicotinate D-ribonucleoside + Orthophosphate (R03346, EC 3.1.3.5). Catalysed by 5'/3'-nucleotidase: BZZ01_17130, BZZ01_20930.
- Deamino-NAD+ => Nicotinate D-ribonucleotide. Deamino-NAD+ + H2O <=> AMP + Nicotinate D-ribonucleotide (R03004, EC 3.6.1.22). Catalysed by NAD+ diphosphatase: BZZ01_22345.
- NAD+ => Nicotinamide D-ribonucleotide. NAD+ + H2O <=> AMP + Nicotinamide D-ribonucleotide (R00103, EC 3.6.1.22). Catalysed by NAD+ diphosphatase: BZZ01_22345.
- Nicotinamide D-ribonucleotide <=> NAD+. ATP + Nicotinamide D-ribonucleotide <=> Diphosphate + NAD+ (R00137, EC 2.7.7.18). Catalysed by nicotinate-nucleotide adenylyltransferase: BZZ01_26185, BZZ01_29835.
- NAD+ => NADP+. ATP + NAD+ <=> ADP + NADP+ (R00104, EC 2.7.1.23). Catalysed by NAD+ kinase: ppnK (BZZ01_08250), ppnK (BZZ01_30555).
- NAD+ <=> NADP+. NADPH + NAD+ + H+ <=> NADP+ + NADH + H+ (R13176, EC 7.1.1.1). Catalysed by proton-translocating NAD(P)+ transhydrogenase subunit alpha: BZZ01_01700, BZZ01_01705, BZZ01_17645; proton-translocating NAD(P)+ transhydrogenase subunit beta: BZZ01_01695, BZZ01_17640.
- Nicotinamide D-ribonucleotide => Nicotinamide-beta-riboside. Nicotinamide D-ribonucleotide + H2O <=> Nicotinamide-beta-riboside + Orthophosphate (R02323, EC 3.1.3.5). Catalysed by 5'/3'-nucleotidase: BZZ01_17130, BZZ01_20930.

The pathway described above: Nicotinate and nicotinamide metabolism - Nostocales cyanobacterium HT-58-2
KEGG pathway ncn00760
Class: Metabolism > Metabolism of cofactors and vitamins

[Modules complete in this genome]
- NAD biosynthesis, aspartate => quinolinate => NAD (M00115)
